# Ascorbate and aldarate metabolism - Janibacter cremeus
KEGG pathway jcr00053
Organism: Janibacter cremeus (Prokaryotes > Bacteria > Actinomycetota > Janibacter)
Projected from a reference pathway through KEGG orthologs, so not all of it need apply to this organism.
Only part of this genome's gene assignments is listed here.
Class: Metabolism > Carbohydrate metabolism

## Reactions
- UDP-glucose => UDP-glucuronate. UDP-glucose + H2O + 2 NAD+ <=> UDP-glucuronate + 2 NADH + 2 H+ (R00286, EC 1.1.1.22). Catalysed by UDPglucose 6-dehydrogenase: O9K63_07745.
